Alanine, aspartate and glutamate metabolism in unclassified Lachnospiraceae (metagenomic species pangenome msp_1991)
Subsystem of Gut microbiome atlas model msp_1991, a genome-scale metabolic model of unclassified Lachnospiraceae (metagenomic species pangenome msp_1991). It holds 11 reactions.
The model file names no subsystems; reactions are grouped by the subsystem or pathway that their identifiers have in BiGG, VMH, KEGG or MetaCyc, so a group may be only a fragment of its pathway.

- NADPH + NH3 + 2-Oxoglutarate + H+ => H2O + NADP + L-Glutamate in the cytosol. L-Glutamate:NADP+ oxidoreductase (deaminating) (EC 1.4.1.3, 1.4.1.4), no gene assigned.
- ATP + NH3 + L-Glutamate => ADP + Phosphate + L-Glutamine + H+ in the cytosol. L-Glutamate:ammonia ligase (ADP-forming) (EC 6.3.1.2), no gene assigned.
- NADH + 2-Oxoglutarate + L-Glutamine + H+ => NAD + 2 L-Glutamate in the cytosol. L-glutamate:NAD+ oxidoreductase (transaminating) (EC 1.4.1.14), no gene assigned.
- L-Glutamate + H+ => CO2 + GABA in the cytosol. L-Glutamate 1-carboxy-lyase (EC 4.1.1.15, 4.1.1.19), no gene assigned.
- 2-Oxoglutarate + GABA <=> L-Glutamate + 4-Oxobutanoate in the cytosol. 4-Aminobutanoate:2-oxoglutarate aminotransferase (EC 2.6.1.19), no gene assigned.
- 2-Oxoglutarate + L-Aspartate <=> L-Glutamate + Oxaloacetate in the cytosol. L-Aspartate:2-oxoglutarate aminotransferase (EC 2.6.1.1), no gene assigned.
- NADPH + 2-Oxoglutarate + L-Glutamine + H+ => NADP + 2 L-Glutamate in the cytosol. L-Glutamate:NADP+ oxidoreductase (transaminating) (EC 1.4.1.13), no gene assigned.
- H2O + L-Glutamine => NH3 + L-Glutamate in the cytosol. L-Glutamine amidohydrolase (EC 3.5.1.2, 3.5.1.38, 6.3.5.5), no gene assigned.
- H2O + ATP + L-Aspartate + L-Glutamine => PPi + AMP + L-Glutamate + L-Asparagine in the cytosol. L-aspartate:L-glutamine amido-ligase (AMP-forming) (EC 6.3.5.4), no gene assigned.
- L-Aspartate <=> D-Aspartate in the cytosol. L-Aspartate racemase (EC 5.1.1.13), no gene assigned.
- ATP + L-Aspartate + Citrulline <=> PPi + AMP + L-Argininosuccinate in the cytosol. L-Citrulline:L-aspartate ligase (AMP-forming) (EC 6.3.4.5), no gene assigned.